EMBL GEMs Reichenbachiella faecimaris DSM 26133: Glycolysis / Gluconeogenesis
Organism: Reichenbachiella faecimaris DSM 26133
19 reactions and 26 genes.
The model file names no subsystems; reactions are grouped by the subsystem or pathway that their identifiers have in BiGG, VMH, KEGG or MetaCyc, so a group may be only a fragment of its pathway.

reaction | equation | compartment | EC | gene rule | PMID
Alcohol dehydrogenase (ethanol, NADP) | Ethanol + Nicotinamide adenine dinucleotide phosphate <-> Acetaldehyde + H+ + Nicotinamide adenine dinucleotide phosphate - reduced | cytosol | 1.1.1.1, 1.1.1.184, 1.1.1.2 | WP_084371649.1 | -
Enolase | D-Glycerate 2-phosphate <-> H2O + Phosphoenolpyruvate | cytosol | 4.2.1.11 | WP_084373642.1 | -
Pyruvate kinase | ADP + H+ + Phosphoenolpyruvate -> ATP + Pyruvate | cytosol | 2.7.1.40 | WP_084373949.1 or WP_084373959.1 | -
Glycine-cleavage complex | Nicotinamide adenine dinucleotide + Dihydrolipolprotein -> H+ + Nicotinamide adenine dinucleotide - reduced + Lipoylprotein | cytosol | 1.8.1.4 | WP_084372369.1 or WP_084373943.1 | -
Hexokinase (D-glucose:ATP) | ATP + D-Glucose -> ADP + D-Glucose 6-phosphate + H+ | cytosol | 2.7.1.2 | WP_084370620.1 or WP_084371374.1 | -
Glucose-6-phosphate isomerase | D-Glucose 6-phosphate <-> D-Fructose 6-phosphate | cytosol | 5.3.1.9 | WP_084374518.1 | -
Phosphofructokinase | ATP + D-Fructose 6-phosphate -> ADP + D-Fructose 1,6-bisphosphate + H+ | cytosol | 2.7.1.11 | WP_084373839.1 | -
Fructose-bisphosphate aldolase | D-Fructose 1,6-bisphosphate <-> Dihydroxyacetone phosphate + Glyceraldehyde 3-phosphate | cytosol | 4.1.2.13 | WP_084371475.1 or WP_084374149.1 | -
Triose-phosphate isomerase | Dihydroxyacetone phosphate <-> Glyceraldehyde 3-phosphate | cytosol | 5.3.1.1 | WP_084372710.1 | -
Glyceraldehyde-3-phosphate dehydrogenase | Glyceraldehyde 3-phosphate + Nicotinamide adenine dinucleotide + Phosphate <-> 3-Phospho-D-glyceroyl phosphate + H+ + Nicotinamide adenine dinucleotide - reduced | cytosol | 1.2.1.59 | WP_084373270.1 | -
Phosphoglycerate kinase | 3-Phospho-D-glycerate + ATP <-> 3-Phospho-D-glyceroyl phosphate + ADP | cytosol | 2.7.2.3 | WP_084371148.1 | -
Fructose-bisphosphatase | D-Fructose 1,6-bisphosphate + H2O -> D-Fructose 6-phosphate + Phosphate | cytosol | 3.1.3.11 | WP_084372325.1 or WP_084373540.1 | -
Phosphofructokinase (ppi-dependent | D-Fructose 6-phosphate + Diphosphate -> D-Fructose 1,6-bisphosphate + H+ + Phosphate | cytosol | 2.7.1.90 | WP_084371138.1 | -
PEPCK re | GTP + Oxaloacetate -> CO2 + GDP + Phosphoenolpyruvate | cytosol | 4.1.1.32 | WP_084374219.1 | -
Phosphoglycerate mutase | D-Glycerate 2-phosphate <-> 3-Phospho-D-glycerate | cytosol | 5.4.2.12 | WP_084371231.1 or WP_084372579.1 or WP_084373054.1 or WP_084374778.1 | -
1,4-alpha-glucan branching enzyme (glycogen -> bglycogen) | Glycogen -> Branching glycogen | cytosol | 2.4.1.18 | WP_084373935.1 | -
Glycogen phosphorylase | Branching glycogen + Phosphate -> D-Glucose 1-phosphate | cytosol | 2.4.1.1 | - | -
Glucose-1-phosphate adenylyltransferase | ATP + D-Glucose 1-phosphate + H+ -> ADPglucose + Diphosphate | cytosol | 2.7.7.27 | - | -
Glycogen synthase (ADPGlc) | ADPglucose -> ADP + Glycogen + H+ | cytosol | 2.4.1.21 | WP_084371036.1 or WP_084372414.1 | -